Pathway: Taurine and hypotaurine metabolism - Chryseobacterium indoltheticum
KEGG pathway cil00430
Organism: Chryseobacterium indoltheticum (Prokaryotes > Bacteria > Bacteroidota > Chryseobacterium)
Derived from the reference map by orthology, which does not show that the pathway is active here.
Class: Metabolism > Metabolism of other amino acids

Reactions:
- Taurine => 5-L-Glutamyl-taurine. (5-L-Glutamyl)-peptide + Taurine <=> Peptide + 5-L-Glutamyl-taurine (R01687, EC 2.3.2.2). Catalysed by gamma-glutamyltranspeptidase / glutathione hydrolase: ggt (EG358_14275).
- L-Alanine <=> Pyruvate. L-Alanine + NAD+ + H2O <=> Pyruvate + Ammonia + NADH + H+ (R00396, EC 1.4.1.1). Catalysed by alanine dehydrogenase: EG358_09420.
